EMBL GEMs Corynebacterium timonense 5401744: Tyrosine, Tryptophan, and Phenylalanine Metabolism
Organism: Corynebacterium timonense 5401744
21 reactions and 19 genes.
The model file names no subsystems; reactions are grouped by the subsystem or pathway that their identifiers have in BiGG, VMH, KEGG or MetaCyc, so a group may be only a fragment of its pathway.

- D-Erythrose 4-phosphate + H2O + Phosphoenolpyruvate => 2-Dehydro-3-deoxy-D-arabino-heptonate 7-phosphate + Phosphate in the cytosol. 3-deoxy-D-arabino-heptulosonate 7-phosphate synthetase (EC 2.5.1.54), encoded by WP_019193106.1.
- 2-Dehydro-3-deoxy-D-arabino-heptonate 7-phosphate => 3-Dehydroquinate + Phosphate in the cytosol. 3-dehydroquinate synthase (EC 4.2.3.4), encoded by WP_019194542.1.
- 3-Dehydroquinate => 3-Dehydroshikimate + H2O in the cytosol. 3-dehydroquinate dehydratase, irreversible (EC 4.2.1.10), encoded by WP_019194543.1.
- 3-Dehydroshikimate + H+ + NADPH <=> NADP+ + Shikimate in the cytosol. Shikimate dehydrogenase (EC 1.1.1.282), encoded by WP_019194538.1.
- ATP + Shikimate => ADP + H+ + Shikimate 5-phosphate in the cytosol. Shikimate kinase (EC 2.7.1.71), encoded by WP_019194541.1.
- Phosphoenolpyruvate + Shikimate 5-phosphate <=> 5-O-(1-Carboxyvinyl)-3-phosphoshikimate + Phosphate in the cytosol. 3-phosphoshikimate 1-carboxyvinyltransferase (EC 2.5.1.19), encoded by WP_040421521.1.
- 5-O-(1-Carboxyvinyl)-3-phosphoshikimate => Chorismate + Phosphate in the cytosol. Chorismate synthase (EC 4.2.3.5), encoded by WP_019194540.1.
- Chorismate + L-Glutamine => Anthranilate + L-Glutamate + H+ + Pyruvate in the cytosol. Anthranilate synthase (EC 4.1.3.27), encoded by WP_019193551.1 and WP_019193552.1.
- Anthranilate + 5-Phospho-alpha-D-ribose 1-diphosphate => Diphosphate + N-(5-Phospho-D-ribosyl)anthranilate in the cytosol. Anthranilate phosphoribosyltransferase (EC 2.4.2.18), encoded by WP_019193552.1.
- N-(5-Phospho-D-ribosyl)anthranilate => 1-(2-Carboxyphenylamino)-1-deoxy-D-ribulose 5-phosphate in the cytosol. Phosphoribosylanthranilate isomerase (irreversible) (EC 5.3.1.24), encoded by WP_019193044.1 or WP_040421079.1.
- 1-(2-Carboxyphenylamino)-1-deoxy-D-ribulose 5-phosphate + H+ => C'-(3-Indolyl)-glycerol 3-phosphate + CO2 + H2O in the cytosol. Indole-3-glycerol-phosphate synthase (EC 4.1.1.48), encoded by WP_019193039.1 or WP_040421079.1.
- C'-(3-Indolyl)-glycerol 3-phosphate + L-Serine => Glyceraldehyde 3-phosphate + H2O + L-Tryptophan in the cytosol. Tryptophan synthase (indoleglycerol phosphate) (EC 4.2.1.20), encoded by WP_019193554.1 and WP_019193555.1.
- C'-(3-Indolyl)-glycerol 3-phosphate => Glyceraldehyde 3-phosphate + Indole in the cytosol. Tryptophan synthase (indoleglycerol phosphate) (EC 4.2.1.20), encoded by WP_019193554.1 and WP_019193555.1.
- Indole + L-Serine => H2O + L-Tryptophan in the cytosol. Tryptophan synthase (indole) (EC 4.2.1.20), encoded by WP_019193554.1 and WP_019193555.1.
- 2-Oxoglutarate + L-Phenylalanine <=> L-Glutamate + Phenylpyruvate in the cytosol. Phenylalanine transaminase (EC 2.6.1.9), encoded by WP_040421327.1.
- 2-Oxoglutarate + L-Tyrosine <=> 3-(4-Hydroxyphenyl)pyruvate + L-Glutamate in the cytosol. Tyrosine transaminase (EC 2.6.1.1, 2.6.1.5, 2.6.1.57), encoded by WP_040421327.1.
- CoA + Phenylpyruvate + Ferredoxin (oxidized form 4:2) <=> CO2 + H+ + Phenylacetyl-CoA + Ferredoxin (reduced form 4:2) in the cytosol. Indolepyruvate ferredoxin oxidoreductase (phenylpyvurate), no gene assigned.
- Chorismate => Prephenate in the cytosol. Chorismate mutase (EC 5.4.99.5), encoded by WP_019194589.1.
- NAD+ + Prephenate => 3-(4-Hydroxyphenyl)pyruvate + CO2 + NADH in the cytosol. Prephenate dehydrogenase (EC 1.3.1.12), encoded by WP_019193716.1 or WP_019194587.1.
- H+ + Prephenate => CO2 + H2O + Phenylpyruvate in the cytosol. Prephenate dehydratase (EC 4.2.1.91), encoded by WP_019194589.1 or WP_019194831.1.
- H+ + Indolepyruvate <=> CO2 + Indole 3 acetaldehyde in the cytosol. Indole 3 pyruvate decarboxylase (EC 4.1.1.74), no gene assigned.